MapMan bin: Protein modification > phosphorylation > protein aspartate phosphatase superfamily > FCP phosphatase families > subcluster B phosphatase
Species: Arabidopsis thaliana
Database: MapMan bin assignment (PLAZA 5.0)
Identifier: 18.4.26.1.1
Parent bin: Protein modification > phosphorylation > protein aspartate phosphatase superfamily > FCP phosphatase families

Genes assigned to this bin (3):
- SSP4 (SCP1-like small phosphatase 4)
- SSP4b (SCP1-like small phosphatase 4b)
- SSP5 (SCP1-like small phosphatase 5)
